Organism: Zea mays

Receptors in cell-cell communication lists:
A0A1D6E610: listed by PlantPhoneDB; from orthologs
A0A1D6E615: listed by PlantPhoneDB; from orthologs
A0A1D6L824: listed by PlantPhoneDB; from orthologs
A0A317YDP4: listed by PlantPhoneDB; from orthologs
A0A317YGZ7: listed by PlantPhoneDB; from orthologs
A0A3L6EN50: listed by PlantPhoneDB; from orthologs
A0A3L6F8V5: listed by PlantPhoneDB; from orthologs
A0A3L6FYS1: listed by PlantPhoneDB; from orthologs
A0A3L6FZ42: listed by PlantPhoneDB; from orthologs
A0A3L6G2Z7: listed by PlantPhoneDB; from orthologs
B4F8T7: listed by PlantPhoneDB; from orthologs
B6SYA6: listed by PlantPhoneDB; from orthologs
C0P4E2: listed by PlantPhoneDB; from orthologs
C0PH58: listed by PlantPhoneDB; from orthologs
C4J0D3: listed by PlantPhoneDB; from orthologs
LOC100191439: listed by PlantPhoneDB; from orthologs
LOC100281741: listed by PlantPhoneDB; from orthologs
LOC103633057: listed by PlantPhoneDB; from orthologs
LOC103646216: listed by PlantPhoneDB; from orthologs
WAK17 (Wall-associated receptor kinase 17): listed by PlantPhoneDB; from orthologs

Ligand: gst3a